Organism: Dysgonomonas HDW5A, genome GCF_011299555.1 (Bacteroidota); 33 of 33 orthologous groups of one pathway present.

- RplA, Ribosomal protein L1 (COG0081): G7050_RS05030 (WP_166112077.1, 232 aa)
- RplB, Ribosomal protein L2 (COG0090): G7050_RS09370 (WP_166114403.1, 274 aa)
- RplC, Ribosomal protein L3 (COG0087): G7050_RS09355 (WP_166114393.1, 206 aa)
- RplD, Ribosomal protein L4 (COG0088): G7050_RS09360 (WP_166114397.1, 209 aa)
- RplE, Ribosomal protein L5 (COG0094): G7050_RS09415 (WP_166114425.1, 187 aa)
- RplF, Ribosomal protein L6P/L9E (COG0097): G7050_RS09430 (WP_166114431.1, 184 aa)
- RplI, Ribosomal protein L9 (COG0359): G7050_RS10385 (WP_166114927.1, 147 aa)
- RplJ, Ribosomal protein L10 (COG0244): G7050_RS05035 (WP_166112080.1, 170 aa)
- RplK, Ribosomal protein L11 (COG0080): G7050_RS05025 (WP_166112074.1, 147 aa)
- RplL, Ribosomal protein L7/L12 (COG0222): G7050_RS05040 (WP_110310220.1, 123 aa)
- RplM, Ribosomal protein L13 (COG0102): G7050_RS03655 (WP_166111337.1, 151 aa)
- RplN, Ribosomal protein L14 (COG0093): G7050_RS09405 (WP_166114419.1, 121 aa)
- RplO, Ribosomal protein L15 (COG0200): G7050_RS09450 (WP_166114443.1, 149 aa)
- RplP, Ribosomal protein L16/L10AE (COG0197): G7050_RS09390 (WP_110309647.1, 143 aa)
- RplQ, Ribosomal protein L17 (COG0203): G7050_RS09495 (WP_166114465.1, 176 aa)
- RplR, Ribosomal protein L18 (COG0256): G7050_RS09435 (WP_166114434.1, 114 aa)
- RplS, Ribosomal protein L19 (COG0335): G7050_RS08955 (WP_110309567.1, 118 aa)
- RplT, Ribosomal protein L20 (COG0292): G7050_RS07915 (WP_050708470.1, 114 aa)
- RplU, Ribosomal protein L21 (COG0261): G7050_RS16580 (WP_166117379.1, 103 aa)
- RplV, Ribosomal protein L22 (COG0091): G7050_RS09380 (WP_166114406.1, 135 aa)
- RplW, Ribosomal protein L23 (COG0089): G7050_RS09365 (WP_166114400.1, 97 aa)
- RplX, Ribosomal protein L24 (COG0198): G7050_RS09410 (WP_166114422.1, 105 aa)
- RplY, Ribosomal protein L25 (general stress protein Ctc) (COG1825): G7050_RS16535 (WP_166117370.1, 193 aa)
- RpmA, Ribosomal protein L27 (COG0211): G7050_RS16575 (WP_166117378.1, 89 aa)
- RpmB, Ribosomal protein L28 (COG0227): G7050_RS02965 (WP_166110986.1, 79 aa)
- RpmC, Ribosomal protein L29 (COG0255): G7050_RS09395 (WP_166114412.1, 65 aa)
- RpmD, Ribosomal protein L30/L7E (COG1841): G7050_RS09445 (WP_221412794.1, 58 aa)
- RpmE, Ribosomal protein L31 (COG0254): G7050_RS17010 (WP_166117460.1, 86 aa)
- RpmF, Ribosomal protein L32 (COG0333): G7050_RS00995 (WP_082204055.1, 61 aa)
- RpmG, Ribosomal protein L33 (COG0267): G7050_RS02960 (WP_166110983.1, 62 aa)
- RpmH, Ribosomal protein L34 (COG0230): G7050_RS09610 (WP_050709734.1, 50 aa)
- RpmI, Ribosomal protein L35 (COG0291): G7050_RS07920 (WP_050708469.1, 65 aa)
- RpmJ, Ribosomal protein L36 (COG0257): G7050_RS09470 (WP_166114456.1, 38 aa)

Pathway or system: Ribosome 50S subunit.
